Menaquinone biosynthesis in Thermoanaerobaculum aquaticum

Class: Quinol/quinone metabolism. Proteins placed by automatic annotation (unreviewed entries).

Member: aminodeoxyfutalosine synthase (EC 2.5.1.120). Genes: mqnE (EG19_06455, A0A062XRG9)
  3-[(1-carboxyvinyl)-oxy]benzoate + S-adenosyl-L-methionine + H2O = 6-amino-6-deoxyfutalosine + hydrogencarbonate + L-methionine + H(+) [RHEA:33075]
Member: cyclic dehypoxanthinyl futalosine synthase (EC 1.21.98.1). Genes: mqnC (EG19_04320, A0A062XR01)
  dehypoxanthine futalosine + S-adenosyl-L-methionine = cyclic dehypoxanthinylfutalosinate + 5'-deoxyadenosine + L-methionine + H(+) [RHEA:33083]
Member: 5,8-dihydroxy-2-naphthoate synthase (EC 4.1.99.29). Genes: mqnD (EG19_03130, A0A062Y013)
  cyclic dehypoxanthinylfutalosinate = 1,4-dihydroxy-6-naphthoate + dihydroxyacetone [RHEA:33087]
Member: chorismate dehydratase (EC 4.2.1.151). Genes: mqnA (EG19_04315, A0A062Y3M5)
  chorismate = 3-[(1-carboxyvinyl)-oxy]benzoate + H2O [RHEA:40051]
